Hexose metabolism in Geodermatophilus obscurus DSM 43160

Class: Carbohydrate metabolism. Proteins placed by automatic annotation (unreviewed entries).

Member: aldose 1-epimerase (EC 5.1.3.3). Genes: Gobs_1269 (D2SB62)
  alpha-D-glucose = beta-D-glucose [RHEA:10264]
